Focal adhesion - Phalacrocorax carbo (great cormorant)
KEGG pathway pcao04510
Organism: Phalacrocorax carbo (great cormorant) (Eukaryotes > Animals > Birds > other Neoaves)
Projected from a reference pathway through KEGG orthologs, so not all of it need apply to this organism.
Class: Cellular Processes > Cellular community - eukaryotes

Cell-matrix adhesions play essential roles in important biological processes including cell motility, cell proliferation, cell differentiation, regulation of gene expression and cell survival. At the cell-extracellular matrix contact points, specialized structures are formed and termed focal adhesions, where bundles of actin filaments are anchored to transmembrane receptors of the integrin family through a multi-molecular complex of junctional plaque proteins. Some of the constituents of focal adhesions participate in the structural link between membrane receptors and the actin cytoskeleton, while others are signalling molecules, including different protein kinases and phosphatases, their substrates, and various adapter proteins. Integrin signaling is dependent upon the non-receptor tyrosine kinase activities of the FAK and src proteins as well as the adaptor protein functions of FAK, src and Shc to initiate downstream signaling events. These signalling events culminate in reorganization of the actin cytoskeleton; a prerequisite for changes in cell shape and motility, and gene expression. Similar morphological alterations and modulation of gene expression are initiated by the binding of growth factors to their respective receptors, emphasizing the considerable crosstalk between adhesion- and growth factor-mediated signalling.

[Interactions and regulation (reference wiring, genes placed by orthology)]
ARHGAP35/ARHGAP5 inhibits RHOA.
RHOA activates ROCK1/ROCK2 and PIP5K1A/PIP5K1C/104042959 [PIP5K].
ROCK1/ROCK2 phosphorylates MYL2 group (MYL2, MYL9, MYL10, 104040318 [MYL12], 104041849 [MYL12]).
ROCK1/ROCK2 inhibits PPP1CC group (PPP1CC, PPP1CB, PPP1R12B, 104045553 [PPP1R12A]) by phosphorylation.
MYL2 group activates ACTB/104052981 [ACTB_G1].
PPP1CC group inhibits MYL2 group by dephosphorylation.
PIP5K1A/PIP5K1C/104042959 [PIP5K] is linked to VCL and ACTB/104052981 [ACTB_G1] via 1-Phosphatidyl-D-myo-inositol 4,5-bisphosphate.
VCL binds ACTN1, TLN2 and ACTB/104052981 [ACTB_G1].
TLN2 binds the complex of ITGB1 group (ITGB1, ITGB3, ITGB5, ITGB6, ITGB8) + ITGA1 group (ITGA1, ITGA2, ITGA4, ITGA6, ITGAV, ITGA8, ITGA11).
ACTN1 binds the complex of ITGB1 group + ITGA1 group.
VWF group (VWF, THBS1, COMP, THBS3, THBS2, LAMC1, LAMB1, LAMA1, FN1, COL1A2, COL4A2, COL4A5, COL4A3, COL4A4, COL4A6, COL6A3, COL6A1, COL6A2, COL9A3, LAMA5, LAMA3, LAMA4, LAMB4, LAMC2, CHAD, SPP1, TNR, TNC, IBSP, 104049392 [COL6A]) activates the complex of ITGB1 group + ITGA1 group.
FLNB binds the complex of ITGB1 group + ITGA1 group.
ZYX binds ACTN1 and ACTB/104052981 [ACTB_G1].
EMP2 binds ITGB1 group.
ITGB1 group binds CAV1 and PRKCA.
CAV1 activates FYN.
FYN activates SHC3 by phosphorylation.
SHC3 activates GRB2.
GRB2 activates SOS2/SOS1.
SOS2/SOS1 activates HRAS.
HRAS activates PIK3CD group (PIK3CD, PIK3CB, PIK3CA, PIK3R1, PIK3R3) and RAF1.
PIK3CD group is linked to ILK, PDPK1, AKT1/AKT2/AKT3 and VAV2 via Phosphatidylinositol-3,4,5-trisphosphate.
PDPK1 phosphorylates AKT1/AKT2/AKT3.
ILK binds PXN.
ILK phosphorylates AKT1/AKT2/AKT3.
PXN binds the complex of ITGB1 group + ITGA1 group, VCL and PARVG/PARVA/PARVB.
PXN acts indirectly on ACTB/104052981 [ACTB_G1].
PARVG/PARVA/PARVB binds the complex of ITGB1 group + ITGA1 group, ILK and ACTB/104052981 [ACTB_G1].
VAV2 activates RAC1/RAC2/RAC3.
RAC1/RAC2/RAC3 activates PAK1 group (PAK1, PAK2, PAK3, PAK5, PAK6).
RAC1/RAC2/RAC3 acts indirectly on MAPK10/MAPK9/MAPK8 (phosphorylation).
RAC1/RAC2/RAC3 indirectly activates ACTB/104052981 [ACTB_G1].
PAK1 group phosphorylates RAF1 and MAP2K1.
PAK1 group inhibits MYLK3/MYLK/MYLK4 by phosphorylation.
MYLK3/MYLK/MYLK4 activates MYL2 group by phosphorylation.
RAF1 phosphorylates MAP2K1.
MAP2K1 phosphorylates MAPK1.
MAPK10/MAPK9/MAPK8 phosphorylates JUN.
JUN induces expression of CCND1/CCND2/CCND3.
CAPN2 inhibits TLN2.
PTEN inhibits Phosphatidylinositol-3,4,5-trisphosphate by dephosphorylation.
Phosphatidylinositol-3,4,5-trisphosphate activates ILK, PDPK1 and AKT1/AKT2/AKT3.
CDC42 activates PAK1 group.
CDC42 indirectly activates ACTB/104052981 [ACTB_G1] and RAC1/RAC2/RAC3.
CTNNB1 induces expression of CCND1/CCND2/CCND3.
CRK/CRKL activates DOCK1, RAPGEF1 and PXN.
RAPGEF1 activates RAP1A/RAP1B.
RAP1A/RAP1B activates MAPK10/MAPK9/MAPK8 and BRAF.
BRAF phosphorylates MAP2K1.
DOCK1 activates RAC1/RAC2/RAC3.
EGF group (EGF, PDGFA, PDGFB, VEGFA, PGF, VEGFC, VEGFD, PDGFC, PDGFD, IGF1, HGF) activates EGFR group (EGFR, PDGFRA, IGF1R, PDGFRB, FLT1, FLT4, KDR, MET, 104051408 [FLT1]).
EGFR group activates SHC3 and PIK3CD group.
EMP1 binds EGFR group.

[Genes]
COL1A2 (104049067): collagen alpha-2(I) chain [K06236]
COL4A2 (104044015): collagen alpha-2(IV) chain [K06237]
COL4A5 (104046139): collagen alpha-5(IV) chain [K06237]
COL4A3 (104050475): collagen alpha-3(IV) chain-like [K06237]
COL4A4 (104051229): collagen alpha-4(IV) chain [K06237]
COL4A6 (104051449): collagen alpha-6(IV) chain [K06237]
COL6A3 (104046527): collagen alpha-3(VI) chain [K06238]
104049392: LOW QUALITY PROTEIN: collagen alpha-4(VI) chain-like [K06238]
COL6A1 (104053848): collagen alpha-1(VI) chain [K06238]
COL6A2 (104053850): collagen alpha-2(VI) chain [K06238]
COL9A3 (104048851): collagen alpha-3(IX) chain [K08131]
LAMA1 (104050916): laminin subunit alpha-1 [K05637]
LAMA5 (104042835): LOW QUALITY PROTEIN: laminin subunit alpha-5 [K06240]
LAMA3 (104052753): laminin subunit alpha-3 [K06240]
LAMA4 (104050879): laminin subunit alpha-4 [K06241]
LAMB1 (104047439): LOW QUALITY PROTEIN: laminin subunit beta-1-like [K05636]
LAMB4 (104041194): laminin subunit beta-4 [K06245]
LAMC1 (104043259): laminin subunit gamma-1 [K05635]
LAMC2 (104041626): LOW QUALITY PROTEIN: laminin subunit gamma-2 [K06246]
CHAD (104048422): chondroadherin [K06248]
THBS1 (104039883): thrombospondin-1 [K16857]
COMP (104043060): cartilage oligomeric matrix protein [K04659]
THBS3 (104049831): thrombospondin-3 [K04659]
THBS2 (104050080): thrombospondin-2-like [K04659]
FN1 (104042264): fibronectin [K05717]
SPP1 (104051437): osteopontin [K06250]
TNR (104044160): tenascin-R [K06252]
TNC (104045445): LOW QUALITY PROTEIN: tenascin [K06252]
VWF (104052022): von Willebrand factor [K03900]
IBSP (104046436): bone sialoprotein 2 [K06253]
ITGA1 (104053476): integrin alpha-1 [K06480]
ITGA2 (104053631): integrin alpha-2 [K06481]
ITGA4 (104049337): integrin alpha-4 [K06483]
ITGA6 (104039779): LOW QUALITY PROTEIN: integrin alpha-6-like [K06485]
ITGA8 (104045740): integrin alpha-8 [K06584]
ITGA11 (104051651): LOW QUALITY PROTEIN: integrin alpha-11-like [K06587]
ITGAV (104041070): LOW QUALITY PROTEIN: integrin alpha-V [K06487]
ITGB1 (104042893): integrin beta-1 [K05719]
ITGB3 (104041447): integrin beta-3 [K06493]
ITGB5 (104044278): integrin beta-5 [K06588]
ITGB6 (104046282): integrin beta-6 isoform X1 [K06589]
ITGB8 (104053746): integrin beta-8 [K06591]
EMP2 (104051053): epithelial membrane protein 2 [K26256]
PDGFA (104048151): platelet-derived growth factor subunit A-like [K04359]
PDGFB (104041535): platelet-derived growth factor subunit B [K17386]
PDGFC (104041747): platelet-derived growth factor C [K05450]
PDGFD (104047654): platelet-derived growth factor D [K05450]
EGF (104043574): pro-epidermal growth factor [K04357]
IGF1 (104041892): insulin-like growth factor I [K05459]
VEGFA (104047933): vascular endothelial growth factor A [K05448]
PGF (104048602): placenta growth factor [K16859]
VEGFC (104040617): vascular endothelial growth factor C [K05449]
VEGFD (104051353): vascular endothelial growth factor D [K05449]
HGF (104045700): hepatocyte growth factor-like [K05460]
PDGFRA (104042646): platelet-derived growth factor receptor alpha [K04363; EC 2.7.10.1]
PDGFRB (104049359): platelet-derived growth factor receptor beta [K05089; EC 2.7.10.1]
IGF1R (104039385): insulin-like growth factor 1 receptor [K05087; EC 2.7.10.1]
KDR (104052088): vascular endothelial growth factor receptor 2 [K05098; EC 2.7.10.1]
EGFR (104047900): epidermal growth factor receptor [K04361; EC 2.7.10.1]
FLT1 (104049108): vascular endothelial growth factor receptor 1 [K05096; EC 2.7.10.1]
104051408: vascular endothelial growth factor receptor kdr-like [K05096; EC 2.7.10.1]
FLT4 (104044117): vascular endothelial growth factor receptor 3 [K05097; EC 2.7.10.1]
MET (104045449): hepatocyte growth factor receptor [K05099; EC 2.7.10.1]
EMP1 (104051536): epithelial membrane protein 1 [K26255]
ARHGAP35 (104042594): LOW QUALITY PROTEIN: rho GTPase-activating protein 35 [K05732]
ARHGAP5 (104045847): rho GTPase-activating protein 5 [K13709]
RHOA (104044182): transforming protein RhoA [K04513]
ROCK1 (104045386): rho-associated protein kinase 1 [K04514; EC 2.7.11.39]
ROCK2 (104044870): rho-associated protein kinase 2-like [K17388; EC 2.7.11.39]
MYL2 (104045641): myosin regulatory light chain 2A, cardiac muscle isoform [K10351]
MYL9 (104046518): myosin regulatory light polypeptide 9-like [K12755]
MYL10 (104040187): myosin regulatory light chain 2B, cardiac muscle isoform [K12756]
104040318: myosin regulatory light chain 2, smooth muscle minor isoform-like isoform X1 [K12757]
104041849: myosin regulatory light chain 2, smooth muscle minor isoform isoform X1 [K12757]
PPP1CC (104044252): LOW QUALITY PROTEIN: serine/threonine-protein phosphatase PP1-gamma catalytic subunit-like [K06269; EC 3.1.3.16]
PPP1CB (104048680): serine/threonine-protein phosphatase PP1-beta catalytic subunit [K06269; EC 3.1.3.16]
104045553: protein phosphatase 1 regulatory subunit 12A-like [K06270]
PPP1R12B (104049848): LOW QUALITY PROTEIN: protein phosphatase 1 regulatory subunit 12B-like [K12329]
MYLK3 (104040821): myosin light chain kinase 3 [K00907; EC 2.7.11.18]
MYLK (104045085): myosin light chain kinase, smooth muscle-like [K00907; EC 2.7.11.18]
MYLK4 (104048454): myosin light chain kinase 2, skeletal/cardiac muscle-like [K00907; EC 2.7.11.18]
PIP5K1A (104042488): phosphatidylinositol 4-phosphate 5-kinase type-1 alpha [K00889; EC 2.7.1.68]
104042959: phosphatidylinositol 4-phosphate 5-kinase type-1 beta-like [K00889; EC 2.7.1.68]
PIP5K1C (104051128): LOW QUALITY PROTEIN: phosphatidylinositol 4-phosphate 5-kinase type-1 gamma [K00889; EC 2.7.1.68]
ACTB (104052102): actin, cytoplasmic 2 isoform X1 [K05692]
104052981: actin, cytoplasmic type 5 isoform X1 [K05692]
CAPN2 (104045095): calpain-2 catalytic subunit [K03853; EC 3.4.22.53]
ACTN1 (104041156): alpha-actinin-1 isoform X1 [K05699]
TLN2 (104042189): talin-2 [K06271]
FLNB (104043184): filamin-B [K27392]
PXN (104053156): paxillin [K05760]
ILK (104052487): integrin-linked protein kinase [K06272; EC 2.7.11.1]
ZYX (104043917): zyxin [K06273]
VCL (104051653): vinculin [K05700]
PARVG (104043139): gamma-parvin [K06275]
PARVA (104052289): alpha-parvin [K06275]
PARVB (104053318): beta-parvin [K06275]
PDPK1 (104039773): 3-phosphoinositide-dependent protein kinase 1 [K06276; EC 2.7.11.1]
AKT1 (104041399): RAC-alpha serine/threonine-protein kinase isoform X1 [K04456; EC 2.7.11.1]
AKT2 (104050288): LOW QUALITY PROTEIN: RAC-beta serine/threonine-protein kinase-like [K04456; EC 2.7.11.1]
AKT3 (104051362): RAC-gamma serine/threonine-protein kinase [K04456; EC 2.7.11.1]
CTNNB1 (104040002): catenin beta-1 [K02105]
PRKCA (104046651): protein kinase C alpha type [K02677; EC 2.7.11.13]
PIK3CD (104042153): LOW QUALITY PROTEIN: phosphatidylinositol 4,5-bisphosphate 3-kinase catalytic subunit delta isoform [K00922; EC 2.7.1.153]
PIK3CB (104051583): phosphatidylinositol 4,5-bisphosphate 3-kinase catalytic subunit beta isoform [K00922; EC 2.7.1.153]
PIK3CA (104053577): phosphatidylinositol 4,5-bisphosphate 3-kinase catalytic subunit alpha isoform [K00922; EC 2.7.1.153]
PIK3R1 (104044331): phosphatidylinositol 3-kinase regulatory subunit alpha isoform X1 [K02649]
PIK3R3 (104051690): LOW QUALITY PROTEIN: phosphatidylinositol 3-kinase regulatory subunit gamma-like [K02649]
PTEN (104040451): phosphatidylinositol 3,4,5-trisphosphate 3-phosphatase and dual-specificity protein phosphatase PTEN [K01110; EC 3.1.3.16, 3.1.3.48, 3.1.3.67]
VAV2 (104041503): LOW QUALITY PROTEIN: guanine nucleotide exchange factor VAV2-like [K05730]
RAC1 (104040648): ras-related C3 botulinum toxin substrate 1 [K04392]
RAC2 (104049892): ras-related C3 botulinum toxin substrate 2 [K07860]
RAC3 (104044281): ras-related C3 botulinum toxin substrate 3 [K07861]
PAK1 (104048834): serine/threonine-protein kinase PAK 1 [K04409; EC 2.7.11.1]
PAK2 (104050793): serine/threonine-protein kinase PAK 2 isoform X1 [K04410; EC 2.7.11.1]
PAK3 (104049115): serine/threonine-protein kinase PAK 3 isoform X1 [K05733; EC 2.7.11.1]
PAK5 (104048578): serine/threonine-protein kinase PAK 7 [K05736; EC 2.7.11.1]
PAK6 (104044325): serine/threonine-protein kinase PAK 6 isoform X1 [K05735; EC 2.7.11.1]
CDC42 (104050954): cell division control protein 42 homolog [K04393]
CRK (104048799): adapter molecule crk [K04438]
CRKL (104051081): crk-like protein [K04438]
DOCK1 (104046869): dedicator of cytokinesis protein 1-like [K13708]
RAPGEF1 (104053278): rap guanine nucleotide exchange factor 1 [K06277]
RAP1A (104049545): ras-related protein Rap-1A isoform X1 [K04353]
RAP1B (104051011): ras-related protein Rap-1b [K07836]
MAPK10 (104043989): mitogen-activated protein kinase 10 [K04440; EC 2.7.11.24]
MAPK9 (104049434): mitogen-activated protein kinase 9 isoform X1 [K04440; EC 2.7.11.24]
MAPK8 (104053402): mitogen-activated protein kinase 8 isoform X1 [K04440; EC 2.7.11.24]
JUN (104042855): transcription factor AP-1 [K04448]
BRAF (104042672): serine/threonine-protein kinase B-raf isoform X1 [K04365; EC 2.7.11.1]
CAV1 (104053242): caveolin-1 [K06278]
FYN (104047175): tyrosine-protein kinase Fyn isoform X1 [K05703; EC 2.7.10.2]
SHC3 (104045338): SHC-transforming protein 3 [K17448]
GRB2 (104051245): growth factor receptor-bound protein 2 isoform X1 [K04364]
SOS2 (104042105): son of sevenless homolog 2 [K03099]
SOS1 (104051769): son of sevenless homolog 1-like [K03099]
HRAS (104044440): GTPase HRas [K02833]
RAF1 (104051126): RAF proto-oncogene serine/threonine-protein kinase isoform X1 [K04366; EC 2.7.11.1]
MAP2K1 (104052467): dual specificity mitogen-activated protein kinase kinase 1 [K04368; EC 2.7.12.2]
MAPK1 (104043039): mitogen-activated protein kinase 1 [K04371; EC 2.7.11.24]
CCND1 (104051640): G1/S-specific cyclin-D1 [K04503]
CCND2 (104047027): G1/S-specific cyclin-D2 [K10151]
CCND3 (104049627): G1/S-specific cyclin-D3 [K10152]
BIRC2 (104046076): inhibitor of apoptosis protein-like [K16060]
XIAP (104052143): E3 ubiquitin-protein ligase XIAP [K04725; EC 2.3.2.27]
